A KEGG organism pathway
Organism: Sphingomonas changnyeongensis (Prokaryotes > Bacteria > Alphaproteobacteria > Sphingomonas)
Projected from a reference pathway through KEGG orthologs, so not all of it need apply to this organism.

Reaction sequence 1 (genes listed for only part of it):
1. Malonyl-[acyl-carrier protein] => Malonyl-[acp] methyl ester. Reaction R09543. No gene is listed for this step.
2. Malonyl-[acp] methyl ester => 3-Ketoglutaryl-[acp] methyl ester. Malonyl-[acp] methyl ester + Malonyl-[acyl-carrier protein] <=> 3-Ketoglutaryl-[acp] methyl ester + CO2 + Acyl-carrier protein (R10115, EC 2.3.1.179). Catalysed by 3-oxoacyl-[acyl-carrier-protein] synthase II: fabF (GVO57_00410).
3. 3-Ketoglutaryl-[acp] methyl ester => 3-Hydroxyglutaryl-[acp] methyl ester. 3-Ketoglutaryl-[acp] methyl ester + NADPH + H+ <=> 3-Hydroxyglutaryl-[acp] methyl ester + NADP+ (R10116, EC 1.1.1.100). Catalysed by 3-oxoacyl-[acyl-carrier protein] reductase: fabG (GVO57_06940), GVO57_13460.
4. 3-Hydroxyglutaryl-[acp] methyl ester => Enoylglutaryl-[acp] methyl ester. 3-Hydroxyglutaryl-[acp] methyl ester <=> Enoylglutaryl-[acp] methyl ester + H2O (R10117, EC 4.2.1.59). Catalysed by 3-hydroxyacyl-[acyl-carrier-protein] dehydratase: fabZ (GVO57_10700).
5. Enoylglutaryl-[acp] methyl ester => Glutaryl-[acp] methyl ester. Enoylglutaryl-[acp] methyl ester + NADPH + H+ <=> Glutaryl-[acp] methyl ester + NADP+ (R10118, EC 1.3.1.10). Catalysed by enoyl-[acyl-carrier protein] reductase I: fabI (GVO57_02795).
6. Glutaryl-[acp] methyl ester => 3-Ketopimeloyl-[acp] methyl ester. Glutaryl-[acp] methyl ester + Malonyl-[acyl-carrier protein] <=> 3-Ketopimeloyl-[acp] methyl ester + CO2 + Acyl-carrier protein (R10119, EC 2.3.1.179). Catalysed by 3-oxoacyl-[acyl-carrier-protein] synthase II: fabF.
7. 3-Ketopimeloyl-[acp] methyl ester => 3-Hydroxypimeloyl-[acp] methyl ester. 3-Ketopimeloyl-[acp] methyl ester + NADPH + H+ <=> 3-Hydroxypimeloyl-[acp] methyl ester + NADP+ (R10120, EC 1.1.1.100). Catalysed by 3-oxoacyl-[acyl-carrier protein] reductase: fabG, GVO57_13460.
8. 3-Hydroxypimeloyl-[acp] methyl ester => Enoylpimeloyl-[acp] methyl ester. 3-Hydroxypimeloyl-[acp] methyl ester <=> Enoylpimeloyl-[acp] methyl ester + H2O (R10121, EC 4.2.1.59). Catalysed by 3-hydroxyacyl-[acyl-carrier-protein] dehydratase: fabZ.
9. Enoylpimeloyl-[acp] methyl ester => Pimeloyl-[acyl-carrier protein] methyl ester. Enoylpimeloyl-[acp] methyl ester + NADPH + H+ <=> Pimeloyl-[acyl-carrier protein] methyl ester + NADP+ (R10122, EC 1.3.1.10). Catalysed by enoyl-[acyl-carrier protein] reductase I: fabI.
10. Pimeloyl-[acyl-carrier protein] methyl ester => Pimeloyl-[acyl-carrier protein]. Reaction R09725. No gene is listed for this step.

Reaction sequence 2 (genes listed for only part of it):
1. Pimeloyl-[acyl-carrier protein] => 8-Amino-7-oxononanoate. Pimeloyl-[acyl-carrier protein] + L-Alanine <=> 8-Amino-7-oxononanoate + Acyl-carrier protein + CO2 (R10124, EC 2.3.1.47). Catalysed by 8-amino-7-oxononanoate synthase: GVO57_05540.
2. New starting compound: Pimeloyl-CoA => 8-Amino-7-oxononanoate. Pimeloyl-CoA + L-Alanine <=> 8-Amino-7-oxononanoate + CoA + CO2 (R03210, EC 2.3.1.47). Catalysed by 8-amino-7-oxononanoate synthase: GVO57_05540.
3. 8-Amino-7-oxononanoate => 7,8-Diaminononanoate. Reaction R03231. No gene is listed for this step.
4. 7,8-Diaminononanoate => Dethiobiotin. Reaction R03182. No gene is listed for this step.
5. Dethiobiotin => Biotin. Dethiobiotin + Sulfur donor + 2 S-Adenosyl-L-methionine + 2 e- + 2 H+ <=> Biotin + 2 L-Methionine + 2 5'-Deoxyadenosine (R01078, EC 2.8.1.6). Catalysed by biotin synthase: bioB (GVO57_12180).

Further reactions:
Biotin => Biotinyl-5'-AMP. ATP + Biotin <=> Diphosphate + Biotinyl-5'-AMP (R01074, EC 6.3.4.15). Catalysed by BirA family transcriptional regulator, biotin operon repressor / biotin---[acetyl-CoA-carboxylase] ligase: GVO57_07090.
Biotinyl-5'-AMP => Holo-[carboxylase]. Biotinyl-5'-AMP + Apo-[carboxylase] <=> AMP + Holo-[carboxylase] (R05145, EC 6.3.4.15). Catalysed by BirA family transcriptional regulator, biotin operon repressor / biotin---[acetyl-CoA-carboxylase] ligase: GVO57_07090.

Name of this pathway: Biotin metabolism - Sphingomonas changnyeongensis
KEGG pathway schy00780
Class: Metabolism > Metabolism of cofactors and vitamins
